Organism: Simiduia agarivorans SA1 DSM 21679, genome GCF_000305785.2 (Gammaproteobacteria); 13 of 14 orthologous groups of one pathway present.

- GlnS, Glutamyl-tRNA synthetase (COG0008; EC 6.1.1.17): M5M_RS00065 (WP_024330540.1, 496 aa), M5M_RS00480 (WP_015045505.1, 559 aa), M5M_RS07195 (WP_015046822.1, 299 aa)
- HemA, Glutamyl-tRNA reductase (COG0373; EC 1.2.1.70): M5M_RS09220 (WP_015047220.1, 422 aa)
- HemL, Glutamate-1-semialdehyde aminotransferase (COG0001; EC 5.4.3.8): M5M_RS09350 (WP_015047241.1, 426 aa)
- HemB, Delta-aminolevulinic acid dehydratase (porphobilinogen synthase) (COG0113; EC 4.2.1.24): M5M_RS00495 (WP_015045508.1, 324 aa)
- HemC, Porphobilinogen deaminase (COG0181; EC 2.5.1.61): M5M_RS11640 (WP_015047699.1, 309 aa)
- HemD, Uroporphyrinogen-III synthase (COG1587; EC 4.2.1.75): M5M_RS11635 (WP_015047698.1, 256 aa)
- HemE, Uroporphyrinogen-III decarboxylase (COG0407; EC 4.1.1.37): M5M_RS14495 (WP_015048242.1, 354 aa)
- HemF, Coproporphyrinogen III oxidase, oxygen-dependent (COG0408; EC 1.3.3.3): M5M_RS12125 (WP_015047794.1, 301 aa)
- HemN, Coproporphyrinogen III oxidase, SAM-dependent (COG0635; EC 1.3.98.3): M5M_RS05375 (WP_015046453.1, 461 aa), M5M_RS11205 (WP_015047610.1, 388 aa)
- FldA, Protoporphyrinogen IX dehydrogenase (menaquionone) (COG0716; EC 1.3.5.3): M5M_RS03980 (WP_015046184.1, 180 aa), M5M_RS04270 (WP_015046237.1, 148 aa), M5M_RS04275 (WP_042454896.1, 182 aa)
- HemJ, Protoporphyrinogen oxidase HemJ (COG1981; EC 1.3.99.-): M5M_RS09335 (WP_015047238.1, 139 aa)
- HemH, Protoheme ferro-lyase (ferrochelatase) (COG0276; EC 4.99.1.1): M5M_RS01305 (WP_015045662.1, 327 aa)
- CysG2, Siroheme synthase (precorrin-2 oxidase/ferrochelatase domain) (COG1648; EC 1.3.1.76): M5M_RS03050 (WP_015045999.1, 460 aa)
Not found in this genome: HemY (COG1232)

Pathway or system: Heme biosynthesis.
